Organism: Zoysia japonica

Inferred computationally, by protein orthology, from the curated rice pathway; names of forms and residue numbers follow that pathway's proteins.

Steps (the source gives no order; links and order are inferred where one step's product is used by another):

(1) Expression of bZIP23 (ABA-dependent)
Outputs: Homologues of bZIP23
Takes place in: nucleoplasm
Activators (+): ABA
Where:
  Homologues of bZIP23 = any of Zjn_sc00007.1.g03740.1.sm.mkhc, Zjn_sc00002.1.g03180.1.am.mk, Zjn_sc00049.1.g03620.1.sm.mkhc, Zjn_sc00106.1.g01270.1.sm.mkhc, Zjn_sc00018.1.g03670.1.sm.mkhc, Zjn_sc00039.1.g01200.1.sm.mk, Zjn_sc00015.1.g03430.1.sm.mkhc, Zjn_sc00009.1.g08870.1.sm.mkhc, Zjn_sc00001.1.g00340.1.am.mk, Zjn_sc00044.1.g05080.1.sm.mk, Zjn_sc00022.1.g00110.1.am.mkhc
  ABA = (+)-abscisate
Leads to: step 3, step 2

(2) Expression of TOC1 (ABA-dependent)
Outputs: Zjn_sc00205.1.g00010.1.sm.mkhc
Takes place in: nucleoplasm
Activators (+): Homologues of bZIP23
Leads to: step 5

(3) Expression of Ghd7 (ABA-dependent)
Outputs: Homologues of Ghd7
Takes place in: nucleoplasm
Negative regulators: ABA | Homologues of bZIP23
Where:
  Homologues of Ghd7 = any of Zjn_sc00059.1.g00100.1.sm.mk, Zjn_sc00053.1.g02180.1.am.mk

(4) Expression of Ehd2 (ABA-dependent)
Outputs: Homologues of Ehd2
Takes place in: nucleoplasm
Where:
  Homologues of Ehd2 = any of Zjn_sc00078.1.g03000.1.sm.mk, Zjn_sc00041.1.g01920.1.sm.mk, Zjn_sc00003.1.g06980.1.am.mk, Zjn_sc00020.1.g02380.1.sm.mk, Zjn_sc00022.1.g05950.1.sm.mk, Zjn_sc00007.1.g09550.1.sm.mkhc, Zjn_sc00033.1.g02700.1.am.mk, Zjn_sc00013.1.g09640.1.sm.mk, Zjn_sc00018.1.g04010.1.sm.mk, Zjn_sc00004.1.g07380.1.sm.mkhc
Leads to: step 5

(5) Expression of florigens (ABA-dependent)
Outputs: Homologues of Hd3a
Takes place in: nucleoplasm
Activators (+): Homologues of Ehd2 | Zjn_sc00205.1.g00010.1.sm.mkhc
Where:
  Homologues of Hd3a = any of Zjn_sc00017.1.g04090.1.am.mk, Zjn_sc00151.1.g00290.1.am.mk, Zjn_sc00006.1.g03990.1.am.mk, Zjn_sc00082.1.g00630.1.am.mk, Zjn_sc00043.1.g04080.1.am.mk, Zjn_sc00056.1.g00950.1.am.mkhc, Zjn_sc00020.1.g01870.1.am.mk, Zjn_sc00058.1.g03380.1.sm.mkhc, Zjn_sc00045.1.g00130.1.am.mk, Zjn_sc00024.1.g00810.1.am.mk, Zjn_sc00058.1.g03410.1.am.mk

(6) Expression of Ehd1 (ABA-dependent)
Outputs: Homologues of Ehd1
Takes place in: nucleoplasm
Where:
  Homologues of Ehd1 = any of Zjn_sc00007.1.g12230.1.sm.mkhc, Zjn_sc07317.1.g00010.1.am.mk, Zjn_sc00089.1.g00940.1.am.mk, Zjn_sc00069.1.g00390.1.sm.mk, Zjn_sc00020.1.g05870.1.am.mk, Zjn_sc00003.1.g07780.1.sm.mkhc, Zjn_sc00086.1.g02660.1.am.mkhc, Zjn_sc00017.1.g07760.1.sm.mk, Zjn_sc07165.1.g00010.1.am.mk, Zjn_sc02173.1.g00010.1.sm.mk, Zjn_sc00017.1.g00430.1.am.mkhc, Zjn_sc00017.1.g05610.1.am.mk, Zjn_sc00068.1.g02590.1.sm.mk, Zjn_sc00020.1.g05820.1.sm.mk, Zjn_sc00049.1.g02050.1.sm.mk

Participating genes (50): Zjn_sc00001.1.g00340.1.am.mk, Zjn_sc00002.1.g03180.1.am.mk, Zjn_sc00003.1.g06980.1.am.mk, Zjn_sc00003.1.g07780.1.sm.mkhc, Zjn_sc00004.1.g07380.1.sm.mkhc, Zjn_sc00006.1.g03990.1.am.mk, Zjn_sc00007.1.g03740.1.sm.mkhc, Zjn_sc00007.1.g09550.1.sm.mkhc, Zjn_sc00007.1.g12230.1.sm.mkhc, Zjn_sc00009.1.g08870.1.sm.mkhc, Zjn_sc00013.1.g09640.1.sm.mk, Zjn_sc00015.1.g03430.1.sm.mkhc, Zjn_sc00017.1.g00430.1.am.mkhc, Zjn_sc00017.1.g04090.1.am.mk, Zjn_sc00017.1.g05610.1.am.mk, Zjn_sc00017.1.g07760.1.sm.mk, Zjn_sc00018.1.g03670.1.sm.mkhc, Zjn_sc00018.1.g04010.1.sm.mk, Zjn_sc00020.1.g01870.1.am.mk, Zjn_sc00020.1.g02380.1.sm.mk, Zjn_sc00020.1.g05820.1.sm.mk, Zjn_sc00020.1.g05870.1.am.mk, Zjn_sc00022.1.g00110.1.am.mkhc, Zjn_sc00022.1.g05950.1.sm.mk, Zjn_sc00024.1.g00810.1.am.mk, Zjn_sc00033.1.g02700.1.am.mk, Zjn_sc00039.1.g01200.1.sm.mk, Zjn_sc00041.1.g01920.1.sm.mk, Zjn_sc00043.1.g04080.1.am.mk, Zjn_sc00044.1.g05080.1.sm.mk, Zjn_sc00045.1.g00130.1.am.mk, Zjn_sc00049.1.g02050.1.sm.mk, Zjn_sc00049.1.g03620.1.sm.mkhc, Zjn_sc00053.1.g02180.1.am.mk, Zjn_sc00056.1.g00950.1.am.mkhc, Zjn_sc00058.1.g03380.1.sm.mkhc, Zjn_sc00058.1.g03410.1.am.mk, Zjn_sc00059.1.g00100.1.sm.mk, Zjn_sc00068.1.g02590.1.sm.mk, Zjn_sc00069.1.g00390.1.sm.mk, Zjn_sc00078.1.g03000.1.sm.mk, Zjn_sc00082.1.g00630.1.am.mk, Zjn_sc00086.1.g02660.1.am.mkhc, Zjn_sc00089.1.g00940.1.am.mk, Zjn_sc00106.1.g01270.1.sm.mkhc, Zjn_sc00151.1.g00290.1.am.mk, Zjn_sc00205.1.g00010.1.sm.mkhc, Zjn_sc02173.1.g00010.1.sm.mk, Zjn_sc07165.1.g00010.1.am.mk, Zjn_sc07317.1.g00010.1.am.mk

These steps make up the pathway: Drought escape (DE) via ABA-dependent pathway
Plant Reactome R-ZJA-9928995

Part of: Mild drought